Pathway: Amino sugar and nucleotide sugar metabolism - Yarrowia lipolytica
KEGG pathway yli00520
Organism: Yarrowia lipolytica (Eukaryotes > Fungi > Ascomycetes > Dipodascomycetes)
The steps and any description are KEGG's general ones. This genome's genes are matched to them by orthology.
Class: Metabolism > Glycan biosynthesis and metabolism

## UDP-GlcNAc biosynthesis, eukaryotes, Fru-6P => UDP-GlcNAc (module M00892, complete in this genome)
Step 1: D-Fructose 6-phosphate => D-Glucosamine 6-phosphate. L-Glutamine + D-Fructose 6-phosphate <=> L-Glutamate + D-Glucosamine 6-phosphate (R00768, EC 2.6.1.16). Catalysed by glutamine---fructose-6-phosphate transaminase (isomerizing): YALI2_C00565g (2907464).
Step 2: D-Glucosamine 6-phosphate => N-Acetyl-D-glucosamine 6-phosphate. Acetyl-CoA + D-Glucosamine 6-phosphate <=> CoA + N-Acetyl-D-glucosamine 6-phosphate (R02058, EC 2.3.1.4). Catalysed by glucosamine-phosphate N-acetyltransferase: YALI2_D00739g (2911199).
Step 3: N-Acetyl-D-glucosamine 6-phosphate <=> N-Acetyl-alpha-D-glucosamine 1-phosphate (R08193, EC 5.4.2.3). Catalysed by phosphoacetylglucosamine mutase: YALI2_E01164g (2911918).
Step 4: N-Acetyl-alpha-D-glucosamine 1-phosphate => UDP-N-acetyl-alpha-D-glucosamine. UTP + N-Acetyl-alpha-D-glucosamine 1-phosphate <=> Diphosphate + UDP-N-acetyl-alpha-D-glucosamine (R00416, EC 2.7.7.23). Catalysed by UDP-N-acetylglucosamine/UDP-N-acetylgalactosamine diphosphorylase: YALI2_E01701g (2912131).

## UDP-Glc biosynthesis, Glc => UDP-Glc (module M00549, complete in this genome)
Step 1: alpha-D-Glucose => alpha-D-Glucose 6-phosphate. ATP + alpha-D-Glucose <=> ADP + alpha-D-Glucose 6-phosphate (R01786, EC 2.7.1.1). Catalysed by hexokinase: YALI2_E00408g (2911808), YALI2_E00309g (2912006).
Step 2: alpha-D-Glucose 6-phosphate <=> D-Glucose 1-phosphate. D-Glucose 1-phosphate <=> alpha-D-Glucose 6-phosphate (R00959, EC 5.4.2.2). Catalysed by phosphoglucomutase: YALI2_E01722g (2912080), YALI2_E01719g (2912087).
Step 3: D-Glucose 1-phosphate <=> UDP-glucose. UTP + D-Glucose 1-phosphate <=> Diphosphate + UDP-glucose (R00289, EC 2.7.7.9). Catalysed by UTP--glucose-1-phosphate uridylyltransferase: YALI2_A00045g (2906446).

## GDP-Man biosynthesis, Man => GDP-Man (module M01015, complete in this genome)
Step 1: D-Mannose => D-Mannose 6-phosphate. ATP + D-Mannose <=> ADP + D-Mannose 6-phosphate (R01326, EC 2.7.1.1). Catalysed by hexokinase: YALI2_E00408g, YALI2_E00309g.
Step 2: D-Mannose 6-phosphate <=> D-Mannose 1-phosphate (R01818, EC 5.4.2.8). Catalysed by phosphomannomutase: YALI2_D00267g (2910811).
Step 3: D-Mannose 1-phosphate <=> GDP-mannose. GTP + D-Mannose 1-phosphate <=> Diphosphate + GDP-mannose (R00885, EC 2.7.7.13). Catalysed by mannose-1-phosphate guanylyltransferase: YALI2_C01068g (2909316), YALI2_E00303g (2911546).

## UDP-Gal biosynthesis, Gal => UDP-Gal (module M00554, complete in this genome)
Step 1: alpha-D-Galactose => alpha-D-Galactose 1-phosphate. ATP + alpha-D-Galactose <=> ADP + alpha-D-Galactose 1-phosphate (R01092, EC 2.7.1.6). Catalysed by galactokinase: YALI2_B00535g (2909558).
Step 2: alpha-D-Galactose 1-phosphate <=> UDP-alpha-D-galactose. UDP-glucose + alpha-D-Galactose 1-phosphate <=> D-Glucose 1-phosphate + UDP-alpha-D-galactose (R00955, EC 2.7.7.12). Catalysed by UDPglucose--hexose-1-phosphate uridylyltransferase: YALI2_E01034g (2908739).

## UDP-Xyl/L-Ara biosynthesis, UDP-Glc => UDP-Xyl => UDP-L-Ala (module M00997, partly present)
Step 1: UDP-glucose => UDP-glucuronate. UDP-glucose + H2O + 2 NAD+ <=> UDP-glucuronate + 2 NADH + 2 H+ (R00286, EC 1.1.1.22). Catalysed by UDPglucose 6-dehydrogenase: YALI2_D01083g (2910522).
Step 2: UDP-glucuronate => UDP-D-xylose. UDP-glucuronate <=> UDP-D-xylose + CO2 (R01384, EC 4.1.1.35). Catalysed by UDP-glucuronate decarboxylase: YALI2_D01019g (2910982).
Step 3: UDP-D-xylose <=> UDP-L-arabinose. Reaction R01473. No gene is listed for this step.

## Further reactions
  N-Acetyl-alpha-D-galactosamine 1-phosphate <=> UDP-N-acetyl-D-galactosamine. UTP + N-Acetyl-alpha-D-galactosamine 1-phosphate <=> Diphosphate + UDP-N-acetyl-D-galactosamine (R10183, EC 2.7.7.83). Catalysed by UDP-N-acetylglucosamine/UDP-N-acetylgalactosamine diphosphorylase: YALI2_E01701g.
  D-Fructose 6-phosphate <=> D-Mannose 6-phosphate. D-Mannose 6-phosphate <=> D-Fructose 6-phosphate (R00772, EC 5.3.1.8). Catalysed by mannose-6-phosphate isomerase: YALI2_C00716g (2907547).
  UDP-glucose <=> UDP-alpha-D-galactose (R00291, EC 5.1.3.2). Catalysed by UDP-glucose 4-epimerase: YALI2_E01227g (2912763).
  D-Glucosamine 6-phosphate => D-Fructose 6-phosphate. D-Glucosamine 6-phosphate + H2O <=> D-Fructose 6-phosphate + Ammonia (R00765, EC 3.5.99.6). Catalysed by glucosamine-6-phosphate deaminase: YALI2_C00032g (2909122).
  UDP-N-acetyl-alpha-D-glucosamine => Chitin. UDP-N-acetyl-alpha-D-glucosamine + Chitin <=> UDP + Chitin (R02335, EC 2.4.1.16). Catalysed by chitin synthase: YALI2_C00755g (2907503), YALI2_E00936g (2907680), YALI2_B00339g (2909566), YALI2_D00067g (2910565), YALI2_D00548g (2910804), YALI2_E00215g (2912600), YALI2_E01325g (2912973).
  Chitin => N-Acetyl-D-glucosamine. Chitin + H2O <=> N-Acetyl-D-glucosamine + Chitin (R01206, EC 3.2.1.14). Catalysed by chitinase: YALI2_A00033g (2906533), YALI2_F00087g (2908887), YALI2_D00697g (2910328).
  N-Acetyl-D-glucosamine 6-phosphate => D-Glucosamine 6-phosphate. N-Acetyl-D-glucosamine 6-phosphate + H2O <=> D-Glucosamine 6-phosphate + Acetate (R02059, EC 3.5.1.25). Catalysed by N-acetylglucosamine-6-phosphate deacetylase: YALI2_E01364g (2911804).
  D-Glucosamine => D-Glucosamine 6-phosphate. ATP + D-Glucosamine <=> ADP + D-Glucosamine 6-phosphate (R01961, EC 2.7.1.1). Catalysed by hexokinase: YALI2_E00408g, YALI2_E00309g.
  Chitin => Chitosan. Chitin + n H2O <=> Chitosan + n Acetate (R02333, EC 3.5.1.41). Catalysed by chitin deacetylase: YALI2_E00842g (2907910).
  Chitin => Chitobiose. Chitin + H2O <=> Chitobiose + Chitin (R02334, EC 3.2.1.14). Catalysed by chitinase: YALI2_A00033g, YALI2_F00087g, YALI2_D00697g.
  Chitobiose => N-Acetyl-D-glucosamine. Chitobiose + H2O <=> 2 N-Acetyl-D-glucosamine (R00022, EC 3.2.1.52). Catalysed by beta-N-acetylhexosaminidase: YALI2_E00407g (2911805).
  alpha-D-Glucose 6-phosphate <=> beta-D-Fructose 6-phosphate (R02740, EC 5.3.1.9). Catalysed by glucose-6-phosphate isomerase: YALI2_F00832g (2908394).
  alpha-D-Glucose 6-phosphate <=> D-Fructose 6-phosphate (R13199, EC 5.3.1.9). Catalysed by glucose-6-phosphate isomerase: YALI2_F00832g.
  D-Fructose => D-Fructose 6-phosphate. ATP + D-Fructose <=> ADP + D-Fructose 6-phosphate (R00760, EC 2.7.1.1). Catalysed by hexokinase: YALI2_E00408g, YALI2_E00309g.

## Compounds on the reference map, across all species
UDP-glucose; D-Glucose; UDP-N-acetyl-alpha-D-glucosamine; UDP-alpha-D-galactose; D-Fructose 6-phosphate; D-Fructose; GDP-mannose; D-Glucose 1-phosphate; N-Acetyl-D-glucosamine; D-Mannose; UDP-glucuronate; D-Xylose; UDP-D-xylose; D-Glucuronate; UDP-N-acetyl-D-galactosamine; D-Arabinose; L-Arabinose; alpha-D-Glucose; D-Mannose 6-phosphate; GDP-L-fucose; D-Glucosamine; D-Galacturonate; D-Glucosamine 6-phosphate; N-Acetyl-D-glucosamine 6-phosphate; GDP-glucose; alpha-D-Galactose 1-phosphate; Chitin; ADP-glucose; CDP-glucose; UDP-D-galacturonate; D-Mannose 1-phosphate; N-Acetyl-D-mannosamine; alpha-D-Glucose 6-phosphate; Pectin; Chitosan; dTDP-glucose; UDP-L-arabinose; GDP-D-mannuronate; alpha-D-Galactose; L-Fucose; UDP-N-acetylmuramate; N-Acetyl-D-galactosamine; UDP-N-acetyl-D-mannosamine; UDP-apiose; Chitobiose; D-Galactosamine; GDP-L-galactose; 1,4-beta-D-Xylan; Arabinan; N-Acetylmuramate; L-Fucose 1-phosphate; UDP-alpha-D-galactofuranose; alpha-D-Xylose 1-phosphate; beta-L-Arabinose 1-phosphate; 1-Phospho-alpha-D-galacturonate; N-Acetyl-D-mannosamine 6-phosphate; N-Acetyl-alpha-D-glucosamine 1-phosphate; UDP-N-acetyl-3-(1-carboxyvinyl)-D-glucosamine; D-Glucuronate 1-phosphate; D-Glucosaminide; alpha-D-Glucosamine 1-phosphate; N-Acetyl-D-galactosamine 6-phosphate; D-Galactosamine 6-phosphate; UDP-6-sulfoquinovose; GDP-L-gulose; alpha-D-Arabinopyranose 1-phosphate; N-Acetylmuramic acid 6-phosphate; GDP-D-arabinopyranose; N-Acetyl-alpha-D-galactosamine 1-phosphate; UDP-L-arabinofuranose; 1,6-Anhydro-N-acetyl-beta-muramate; N-Acetylmuramic acid alpha-1-phosphate; alpha-D-Galactosamine 1-phosphate

## Modules complete in this genome
  UDP-Glc biosynthesis, Glc => UDP-Glc (M00549)
  UDP-Gal biosynthesis, Gal => UDP-Gal (M00554)
  UDP-GlcNAc biosynthesis, eukaryotes, Fru-6P => UDP-GlcNAc (M00892)
  GDP-Man biosynthesis, Man => GDP-Man (M01015)
  GDP-Man biosynthesis, Fru-6P => GDP-Man (M01000)

## Related pathways
  Glycolysis / Gluconeogenesis; Pentose and glucuronate interconversions; Fructose and mannose metabolism; Galactose metabolism; Ascorbate and aldarate metabolism; Starch and sucrose metabolism; N-Glycan biosynthesis; Biosynthesis of various nucleotide sugars
